Chorismate biosynthesis in Neptunomonas japonica JAMM 1380

Class: Metabolic intermediate biosynthesis. Proteins placed by automatic annotation (unreviewed entries).

Sub-pathway: chorismate from D-erythrose 4-phosphate and phosphoenolpyruvate
Step 1 of 7: 3-deoxy-7-phosphoheptulonate synthase (EC 2.5.1.54). Genes: NEJAP_1665 (A0A7R6PI87)
  D-erythrose 4-phosphate + phosphoenolpyruvate + H2O = 7-phospho-2-dehydro-3-deoxy-D-arabino-heptonate + phosphate [RHEA:14717]
Step 2 of 7: 3-dehydroquinate synthase (EC 4.2.3.4). Genes: aroB (NEJAP_0360, A0A7R6PRS0)
  7-phospho-2-dehydro-3-deoxy-D-arabino-heptonate = 3-dehydroquinate + phosphate [RHEA:21968]
Step 3 of 7: 3-dehydroquinate dehydratase (EC 4.2.1.10). Genes: aroQ (NEJAP_2973, A0A7R6PWP2)
  3-dehydroquinate = 3-dehydroshikimate + H2O [RHEA:21096]
Step 4 of 7: shikimate dehydrogenase (NADP(+)) (EC 1.1.1.25). Genes: aroE (NEJAP_0026, A0A7R6SU55)
  shikimate + NADP(+) = 3-dehydroshikimate + NADPH + H(+) [RHEA:17737]
Step 5 of 7: shikimate kinase (EC 2.7.1.71). Genes: aroK (NEJAP_0359, A0A7R6PKU1)
  shikimate + ATP = 3-phosphoshikimate + ADP + H(+) [RHEA:13121]
Step 6 of 7: 3-phosphoshikimate 1-carboxyvinyltransferase (EC 2.5.1.19). Genes: aroA (NEJAP_2252, A0A7R6PAE6), aroA (NEJAP_0886, A0A7R6PSV3)
  3-phosphoshikimate + phosphoenolpyruvate = 5-O-(1-carboxyvinyl)-3-phosphoshikimate + phosphate [RHEA:21256]
Step 7 of 7: chorismate synthase (EC 4.2.3.5). Genes: aroC (NEJAP_1630, A0A7R6SWC9)
  5-O-(1-carboxyvinyl)-3-phosphoshikimate = chorismate + phosphate [RHEA:21020]
